A KEGG organism pathway
Organism: Lepeophtheirus salmonis (salmon louse) (Eukaryotes > Animals > other Arthropods > Crustaceans)
Genes are placed on KEGG's reference pathway by orthology. The organism may not use every step.

Reactions:
- Riboflavin => FMN. ATP + Riboflavin <=> ADP + FMN (R00549, EC 2.7.1.26). Catalysed by riboflavin kinase: Rfk (121122646).
- FMN => FAD. ATP + FMN <=> Diphosphate + FAD (R00161, EC 2.7.7.2). Catalysed by FAD synthetase: 121124179.
- FMN => Riboflavin. FMN + H2O <=> Riboflavin + Orthophosphate (R00548, EC 3.1.3.2). Catalysed by lysosomal acid phosphatase: 121122116.

The pathway described above: Riboflavin metabolism - Lepeophtheirus salmonis (salmon louse)
KEGG pathway lsm00740
Class: Metabolism > Metabolism of cofactors and vitamins
